Organism: Phyllobacterium zundukense Tri-48 RCAM 03910, genome GCF_002764115.1 (Alphaproteobacteria); 7 of 8 orthologous groups of one pathway present.

- UbiE, Ubiquinone/menaquinone biosynthesis C-methylase UbiE/MenG (COG2226): BLM14_RS02150 (WP_099997890.1, 246 aa), BLM14_RS02155 (WP_099997891.1, 204 aa), BLM14_RS02480 (WP_099997948.1, 296 aa), BLM14_RS03590 (WP_237143449.1, 203 aa), BLM14_RS04740 (WP_099998326.1, 335 aa), BLM14_RS04790 (WP_099998335.1, 218 aa), BLM14_RS07810 (WP_099998857.1, 258 aa), BLM14_RS15755 (WP_100000266.1, 271 aa), BLM14_RS15805 (WP_157929543.1, 274 aa), BLM14_RS17260 (WP_100000519.1, 258 aa), BLM14_RS19840 (WP_100001581.1, 399 aa), BLM14_RS20180 (WP_100001674.1, 258 aa), BLM14_RS23760 (WP_237143663.1, 280 aa), BLM14_RS24680 (WP_100002601.1, 268 aa), BLM14_RS24795 (WP_100002643.1, 266 aa), BLM14_RS28510 (WP_100003436.1, 274 aa), BLM14_RS28685 (WP_100003465.1, 278 aa), BLM14_RS29880 (WP_100003704.1, 231 aa), BLM14_RS31795 (WP_237143544.1, 226 aa)
- CypX, Cytochrome P450 (COG2124; EC 1.14.14.46): BLM14_RS10680 (WP_100001199.1, 416 aa), BLM14_RS16680 (WP_100000419.1, 459 aa)
  a C2-C8-saturated long-chain fatty acyl-[ACP] + 2 reduced [flavodoxin] + 3 O2 = 6-carboxyhexanoyl-[ACP] + a fatty aldehyde + 2 oxidized [flavodoxin] + 3 H2O + 3 H(+)
- BioF, 7-keto-8-aminopelargonate synthetase (COG0156; EC 2.3.1.47): BLM14_RS15105 (WP_100000153.1, 425 aa), BLM14_RS19960 (WP_100001616.1, 422 aa), BLM14_RS22480 (WP_100002062.1, 416 aa), BLM14_RS27185 (WP_100003183.1, 381 aa), BLM14_RS27855 (WP_100003286.1, 381 aa), BLM14_RS29060 (WP_100003529.1, 381 aa), BLM14_RS29800 (WP_100003691.1, 396 aa)
  6-carboxyhexanoyl-[ACP] + L-alanine + H(+) = (8S)-8-amino-7-oxononanoate + holo-[ACP] + CO2
- BioA, Adenosylmethionine-8-amino-7-oxononanoate aminotransferase (COG0161; EC 2.6.1.62): BLM14_RS13200 (WP_099999772.1, 465 aa), BLM14_RS18125 (WP_100000668.1, 441 aa), BLM14_RS21035 (WP_100001836.1, 457 aa), BLM14_RS23975 (WP_100002902.1, 456 aa), BLM14_RS27175 (WP_100003181.1, 421 aa), BLM14_RS27555 (WP_100003239.1, 423 aa), BLM14_RS27680 (WP_100003257.1, 467 aa), BLM14_RS27845 (WP_100003284.1, 400 aa), BLM14_RS29050 (WP_100003527.1, 421 aa), BLM14_RS29965 (WP_100003719.1, 461 aa), BLM14_RS30620 (WP_100003825.1, 442 aa)
  (8S)-8-amino-7-oxononanoate + S-adenosyl-L-methionine = S-adenosyl-4-methylsulfanyl-2-oxobutanoate + (7R,8S)-7,8-diammoniononanoate
- BioD, Dethiobiotin synthetase (COG0132; EC 6.3.3.3): BLM14_RS27180 (WP_100003182.1, 212 aa), BLM14_RS27560 (WP_100003240.1, 212 aa), BLM14_RS27850 (WP_100003285.1, 212 aa), BLM14_RS29055 (WP_100003528.1, 212 aa)
  (7R,8S)-7,8-diammoniononanoate + CO2 + ATP = (4R,5S)-dethiobiotin + ADP + phosphate + 3 H(+)
- BioB, Biotin synthase (COG0502; EC 2.8.1.6): BLM14_RS27190 (WP_237143685.1, 328 aa), BLM14_RS29065 (WP_100003530.1, 332 aa)
  (4R,5S)-dethiobiotin + (sulfur carrier)-SH + 2 reduced [2Fe-2S]-[ferredoxin] + 2 S-adenosyl-L-methionine = (sulfur carrier)-H + biotin + 2 5'-deoxyadenosine + 2 L-methionine + 2 oxidized [2Fe-2S]-[ferredoxin]
- BirA2, Biotin-protein ligase (COG0340; EC 6.3.4.15): BLM14_RS10440 (WP_099999301.1, 279 aa)
  biotin + L-lysyl-[protein] + ATP = N(6)-biotinyl-L-lysyl-[protein] + AMP + diphosphate + H(+)
Not found in this genome: BioW (COG1424)

Pathway or system: Biotin biosynthesis.
